# Butanoate metabolism - Actinomyces weissii
KEGG pathway awe00650
Organism: Actinomyces weissii (Prokaryotes > Bacteria > Actinomycetota > Actinomyces)
Projected from a reference pathway through KEGG orthologs, so not all of it need apply to this organism.
Class: Metabolism > Carbohydrate metabolism

Reactions
Succinate semialdehyde => Succinate. Succinate semialdehyde + NAD+ + H2O <=> Succinate + NADH + H+ (R00713, EC 1.2.1.16). Catalysed by succinate-semialdehyde dehydrogenase / glutarate-semialdehyde dehydrogenase: JG540_00375.
Succinate semialdehyde => Succinate. Succinate semialdehyde + NADP+ + H2O <=> Succinate + NADPH + H+ (R00714, EC 1.2.1.16, 1.2.1.79). Catalysed by succinate-semialdehyde dehydrogenase / glutarate-semialdehyde dehydrogenase: JG540_00375.
Succinate <=> Fumarate. Quinone + Succinate <=> Hydroquinone + Fumarate (R02164, EC 1.3.5.1). Catalysed by succinate dehydrogenase flavoprotein subunit: JG540_02630, JG540_08475; succinate dehydrogenase iron-sulfur subunit: JG540_02635, JG540_08480; succinate dehydrogenase cytochrome b subunit: JG540_02625, JG540_08470.
Pyruvate => Acetyl-CoA. Acetyl-CoA + Formate <=> CoA + Pyruvate (R00212, EC 2.3.1.54). Catalysed by formate C-acetyltransferase: JG540_04785.
Pyruvate => (S)-2-Acetolactate. (S)-2-Acetolactate + CO2 <=> 2 Pyruvate (R00226, EC 2.2.1.6). Catalysed by acetolactate synthase I/II/III large subunit: JG540_03390; acetolactate synthase I/III small subunit: ilvN (JG540_03395).
